Organism: Solanum lycopersicum. PlantSEED functional roles with their genes and reactions; genes were assigned by protein similarity to curated Arabidopsis enzymes.

Choline kinase (EC 2.7.1.32)
  genes: LOC101264174 (Solyc02g069750.1.1), LOC101256870 (Solyc04g072020.2.1)
  ATP + Choline <=> ADP + H+ + Phosphocholine
Cholinephosphate cytidylyltransferase (EC 2.7.7.15)
  genes: Solyc02g068430.2.1
  CTP + H+ + Phosphocholine <=> PPi + CDPcholine
Diacylglycerol cholinephosphotransferase (EC 2.7.8.2)
  genes: Solyc05g010430.2.1, Solyc05g010440.1.1, Solyc00g059500.1.1
  CDPcholine + 1,2-Diacyl-sn-glycerol <=> CMP + H+ + Lecithin
Phosphoethanolamine N-methyltransferase (EC 2.1.1.103)
  genes: Solyc06g068950.2.1, LOC543681 (Solyc03g118750.2.1), LOC101247110 (Solyc12g040790.1.1)
  S-Adenosyl-L-methionine + Phosphoethanolamine <=> S-Adenosyl-homocysteine + H+ + N-Methylethanolamine phosphate
  S-Adenosyl-homocysteine + H+ + Phosphocholine => S-Adenosyl-L-methionine + Phosphodimethylethanolamine
  S-Adenosyl-L-methionine + N-Methylethanolamine phosphate <=> S-Adenosyl-homocysteine + H+ + Phosphodimethylethanolamine
Phosphatidyl-N-methylethanolamine N-methyltransferase (EC 2.1.1.71)
  genes: LOC101257780 (Solyc06g068470.2.1)
  S-Adenosyl-L-methionine + CPD-160 <=> S-Adenosyl-homocysteine + H+ + Lecithin
  S-Adenosyl-L-methionine + CPD-405 <=> S-Adenosyl-homocysteine + H+ + CPD-160

PlantSEED subsystem: Phosphatidylcholine biosynthesis.
Class: Lipids
MetaCyc pathways covered: phosphatidylcholine biosynthesis I; phosphatidylcholine biosynthesis II; phosphatidylcholine biosynthesis III; phosphatidylcholine biosynthesis IV